Phenylacetate degradation in Pseudomonas moorei

Class: Aromatic compound metabolism. Proteins placed by automatic annotation (unreviewed entries).

Member: phenylacetate--CoA ligase (EC 6.2.1.30). Genes: SAMN04490195_3612 (A0A1H1GY21)
  2-phenylacetate + ATP + CoA = phenylacetyl-CoA + AMP + diphosphate [RHEA:20956]
